MapMan bin: External stimuli response > salinity > SOS (Salt Overly Sensitive) signalling pathway
Species: Oryza brachyantha
Database: MapMan bin assignment (PLAZA 5.0)
Identifier: 26.6.1
Parent bin: External stimuli response > salinity
Child terms with annotated genes: External stimuli response > salinity > SOS (Salt Overly Sensitive) signalling pathway > SOS3-SOS2 signalling (4); External stimuli response > salinity > SOS (Salt Overly Sensitive) signalling pathway > sodium:proton antiporter (SOS1) (1); External stimuli response > salinity > SOS (Salt Overly Sensitive) signalling pathway > pyridoxal kinase (SOS4/SNO1) (1); External stimuli response > salinity > SOS (Salt Overly Sensitive) signalling pathway > regulatory factor (SOS5) (1)

External stimuli response > salinity > SOS (Salt Overly Sensitive) signalling pathway > SOS3-SOS2 signalling (4):
LOC102706812, LOC102707091, LOC102714106, LOC102716732

External stimuli response > salinity > SOS (Salt Overly Sensitive) signalling pathway > sodium:proton antiporter (SOS1) (1):
- LOC102717305 (sodium/hydrogen exchanger 8)

External stimuli response > salinity > SOS (Salt Overly Sensitive) signalling pathway > pyridoxal kinase (SOS4/SNO1) (1):
OB12G24670

External stimuli response > salinity > SOS (Salt Overly Sensitive) signalling pathway > regulatory factor (SOS5) (1):
- OB01G45540
